A KEGG organism pathway
Organism: Nitrosomonas communis (Prokaryotes > Bacteria > Betaproteobacteria > Nitrosomonas)
The steps and any description are KEGG's general ones. This genome's genes are matched to them by orthology.

Reaction sequence 1 (genes listed for only part of it)
1) Triacylglycerol => 1,2-Diacyl-sn-glycerol. Triacylglycerol + H2O <=> 1,2-Diacyl-sn-glycerol + Fatty acid (R02250, EC 3.1.1.3). Catalysed by triacylglycerol lipase: AAW31_10600, AAW31_10645.
2) 1,2-Diacyl-sn-glycerol => 1-Acylglycerol. 1,2-Diacyl-sn-glycerol + H2O <=> 1-Acylglycerol + Fatty acid (R02687, EC 3.1.1.3). Catalysed by triacylglycerol lipase: AAW31_10600, AAW31_10645.
3) 1-Acylglycerol => Glycerol. Reaction R01351. No gene is listed for this step.

Further reactions
1-Acyl-sn-glycerol 3-phosphate => Phosphatidate. Phosphatidate + CoA <=> 1-Acyl-sn-glycerol 3-phosphate + Acyl-CoA (R02241, EC 2.3.1.51). Catalysed by 1-acyl-sn-glycerol-3-phosphate acyltransferase: AAW31_14270, AAW31_17540.
Glycerol => sn-Glycerol 3-phosphate. ATP + Glycerol <=> ADP + sn-Glycerol 3-phosphate (R00847, EC 2.7.1.30). Catalysed by glycerol kinase: glpK (AAW31_04465).
Acyl phosphate + sn-Glycerol 3-phosphate => 1-Acyl-sn-glycerol 3-phosphate. Acyl phosphate + sn-Glycerol 3-phosphate <=> 1-Acyl-sn-glycerol 3-phosphate + Orthophosphate (R12241, EC 2.3.1.275). Catalysed by acyl phosphate:glycerol-3-phosphate acyltransferase: AAW31_01385.
1,2-Diacyl-sn-glycerol => Phosphatidate. ATP + 1,2-Diacyl-sn-glycerol <=> ADP + Phosphatidate (R02240, EC 2.7.1.107). Catalysed by diacylglycerol kinase (ATP): AAW31_02945.
1,2-Diacyl-sn-glycerol => 1,2-Diacyl-3-alpha-D-glucosyl-sn-glycerol. UDP-glucose + 1,2-Diacyl-sn-glycerol <=> UDP + 1,2-Diacyl-3-alpha-D-glucosyl-sn-glycerol (R10850, EC 2.4.1.337). Catalysed by 1,2-diacylglycerol 3-alpha-glucosyltransferase/glucuronosyltransferase: AAW31_15365.
D-Glycerate => 2-Phospho-D-glycerate. D-Glycerate + ATP <=> 2-Phospho-D-glycerate + ADP (R08572, EC 2.7.1.165). Catalysed by glycerate 2-kinase: AAW31_00520.
Acyl-[acyl-carrier protein] => Acyl phosphate. Acyl-[acyl-carrier protein] + Orthophosphate <=> Acyl phosphate + Acyl-carrier protein (R12240, EC 2.3.1.274). Catalysed by phosphate acyltransferase: AAW31_06190.

The pathway described above: Glycerolipid metabolism - Nitrosomonas communis
KEGG pathway nco00561
Class: Metabolism > Lipid metabolism
